Upstream protein: SPPL2B
Organism: Homo sapiens
Modification: phosphorylation
Evidence: text mining, prediction, high-throughput screens or automatic expansion of pathway diagrams; not curated as such by hand; the effect may be indirect
Protein name: Signal peptide peptidase-like 2B

Proteins and sites reported downstream:
CDK1: Tyr15 [REACH; PMID 33445784]